Protein lipoylation via endogenous pathway in Dyadobacter jejuensis

Class: Protein modification. Proteins placed by automatic annotation (unreviewed entries).

Sub-pathway: protein N(6)-(lipoyl)lysine from octanoyl-[acyl-carrier-protein]
Step 1 of 2: lipoyl(octanoyl) transferase (EC 2.3.1.181). Genes: lipB (CLV98_111124, A0A316AID1)
  octanoyl-[ACP] + L-lysyl-[protein] = N(6)-octanoyl-L-lysyl-[protein] + holo-[ACP] + H(+) [RHEA:17665]
Step 2 of 2: lipoyl synthase (EC 2.8.1.8). Genes: lipA (CLV98_102427, A0A316APF9)
  [[Fe-S] cluster scaffold protein carrying a second [4Fe-4S](2+) cluster] + N(6)-octanoyl-L-lysyl-[protein] + 2 oxidized [2Fe-2S]-[ferredoxin] + 2 S-adenosyl-L-methionine + 4 H(+) = [[Fe-S] cluster scaffold protein] + N(6)-[(R)-dihydrolipoyl]-L-lysyl-[protein] + 4 Fe(3+) + 2 hydrogen sulfide + 2 5'-deoxyadenosine + 2 L-methionine + 2 reduced [2Fe-2S]-[ferredoxin] [RHEA:16585]
